(R)-pantothenate biosynthesis in Seongchinamella unica

Class: Cofactor biosynthesis. Proteins placed by automatic annotation (unreviewed entries).

Sub-pathway: (R)-pantoate from 3-methyl-2-oxobutanoate
Step 1 of 2: 3-methyl-2-oxobutanoate hydroxymethyltransferase (EC 2.1.2.11). Genes: panB (E2F43_13740, A0A4R5LPZ9)
  (6R)-5,10-methylene-5,6,7,8-tetrahydrofolate + 3-methyl-2-oxobutanoate + H2O = 2-dehydropantoate + (6S)-5,6,7,8-tetrahydrofolate [RHEA:11824]
Step 2 of 2: 2-dehydropantoate 2-reductase (EC 1.1.1.169). Genes: E2F43_02090 (A0A4R5LUM2)
  (R)-pantoate + NADP(+) = 2-dehydropantoate + NADPH + H(+) [RHEA:16233]

Sub-pathway: beta-alanine from L-aspartate
Step 1 of 1: aspartate 1-decarboxylase (EC 4.1.1.11). Genes: panD (E2F43_11430, A0A4R5LT26)
  L-aspartate + H(+) = beta-alanine + CO2 [RHEA:19497]

Sub-pathway: (R)-pantothenate from (R)-pantoate and beta-alanine
Step 1 of 1: pantoate--beta-alanine ligase (AMP-forming) (EC 6.3.2.1). Genes: panC (E2F43_13745, A0A4R5LQ93)
  (R)-pantoate + beta-alanine + ATP = (R)-pantothenate + AMP + diphosphate + H(+) [RHEA:10912]
